Pathway: G2/M DNA damage checkpoint pathway
Species: Ictidomys tridecemlineatus
Database: Rat Genome Database Pathway Ontology annotations
Description: The G2/M checkpoint pathways assure the genome is replicated only once per cell cycle. The checkpoints control for damaged and un-replicated DNA. Various DNA damage checkpoints lead to inhibition of the cyclin-dependent kinases that regulate the next cell cycle point.
Identifier: PW:0000384
Parent terms: is a G2/M checkpoint pathway
Evidence codes: ISO sequence orthology

Genes annotated directly (2):
- Chek1 (checkpoint kinase 1): ISO PMID:11278490
- Trex1 (three prime repair exonuclease 1): ISO PMID:11721054
